Valine, leucine, and isoleucine metabolism in Paeniclostridium sordellii AM370
Subsystem of AGORA2 Paeniclostridium sordellii AM370, a genome-scale metabolic model of Paeniclostridium sordellii AM370, version 2.01. It holds 17 reactions and 3 genes.
Reactions are grouped by the subsystem they have in other AGORA2 strains.

1. acyl-CoA dehydrogenase (Isobutiryl-CoA), EC 1.3.8.1
   2 isobutyryl-CoA(4-) + O2 => 2 2-Methylprop-2-enoyl-CoA + 2 H2O  (cytoplasm)
   Genes: Paeniclostridium_sordellii_AM370__.RAST.CDS.3143

2. dihydroxy-acid dehydratase (2,3-dihydroxy-3-methylbutanoate), EC 4.2.1.9
   (R)-2,3-Dihydroxy-3-methylbutanoate => 3-methyl-2-oxobutanoate + H2O  (cytoplasm)
   Genes: Paeniclostridium_sordellii_AM370__.RAST.CDS.2253

3. Valine Transaminase, EC 2.6.1.42, 2.6.1.6
   2-Oxoglutarate + L-valine <=> 3-methyl-2-oxobutanoate + L-glutamate  (cytoplasm)
   Genes: Paeniclostridium_sordellii_AM370__.RAST.CDS.2705

4. Isoleucine Transaminase, EC 2.6.1.42
   2-Oxoglutarate + L-isoleucine <=> 3-methyl-2-oxopentanoate + L-glutamate  (cytoplasm)
   Genes: Paeniclostridium_sordellii_AM370__.RAST.CDS.2705

5. 2-oxoisovalerate dehydrogenase (acylating; 3-methyl-2-oxopentanoate), EC 1.2.1.25
   3-methyl-2-oxopentanoate + CoA + NAD+ => 2-methylbutanoyl-CoA(4-) + CO2 + NADH  (cytoplasm)

6. (S)-2-methylbutanoyl-coa[c]:acceptor 2,3-oxidoreductase, EC 1.3.8.1, 1.3.8.7, 1.3.99.12
   2-methylbutanoyl-CoA(4-) + FAD <=> 2-methylcrotonoyl-CoA(4-) + FADH2  (cytoplasm)

7. (S)-2-methylbutanoyl-CoA:oxygen 2,3-oxidoreductase, EC 1.3.8.1
   2 2-methylbutanoyl-CoA(4-) + O2 => 2 2-methylcrotonoyl-CoA(4-) + 2 H2O  (cytoplasm)
   Genes: Paeniclostridium_sordellii_AM370__.RAST.CDS.3143

8. Leucine Transaminase, EC 2.6.1.42, 2.6.1.6, 2.6.1.67
   2-Oxoglutarate + L-leucine <=> 4-methyl-2-oxopentanoate + L-glutamate  (cytoplasm)
   Genes: Paeniclostridium_sordellii_AM370__.RAST.CDS.2705

9. 2-oxoisovalerate dehydrogenase (acylating; 4-methyl-2-oxopentaoate), EC 1.2.1.25
   4-methyl-2-oxopentanoate + CoA + NAD+ <=> CO2 + Isovaleryl-CoA + NADH  (cytoplasm)

10. 3-Methylbutanoyl-CoA:(acceptor) 2,3-oxidoreductase, EC 1.3.8.4
   FAD + Isovaleryl-CoA <=> 3-methylbut-2-enoyl-CoA(4-) + FADH2  (cytoplasm)

11. Methylcrotonyl-CoA carboxylase, EC 6.4.1.4
   3-methylbut-2-enoyl-CoA(4-) + ATP + Bicarbonate <=> trans-3-methylglutaconyl-CoA(5-) + ADP + H+ + phosphate  (cytoplasm)

12. (S)-3-Hydroxy-3-methylglutaryl-CoA hydro-lyase, EC 4.2.1.18
   Hydroxymethylglutaryl-CoA <=> trans-3-methylglutaconyl-CoA(5-) + H2O  (cytoplasm)

13. Dihydroxy-acid dehydratase (2,3-dihydroxy-3-methylpentanoate), EC 4.2.1.9
   (R)-2,3-Dihydroxy-3-methylpentanoate => 3-methyl-2-oxopentanoate + H2O  (cytoplasm)
   Genes: Paeniclostridium_sordellii_AM370__.RAST.CDS.2253

14. Leucine oxidation by gut bacteria
   2 H2O + 3 L-leucine => CO2 + 2 Isocaproate + Isovalerate, 3-Methylbutanoate + 3 Ammonium  (cytoplasm)

15. 2-Methylacetyl-CoA thiolase, EC 2.3.1.16
   2-methylacetoacetyl-CoA(4-) + CoA => Acetyl-CoA + Propanoyl-CoA  (cytoplasm)

16. 3-oxoacid CoA-transferase (Succinyl-CoA: acetoacetate), EC 2.8.3.5
   Acetoacetate + Succinyl-CoA <=> Acetoacetyl-CoA + Succinate  (cytoplasm)

17. Valine oxidation by gut bacteria
   4 H2O + 5 L-valine => CO2 + H+ + 6 Isobutyrate, 2-Methylpropanoate + 5 Ammonium  (cytoplasm)